# Pyruvate metabolism - Paraperibacillus marinus
KEGG pathway pmaf00620
Organism: Paraperibacillus marinus (Prokaryotes > Bacteria > Bacilli > Paraperibacillus)
The steps and any description are KEGG's general ones. This genome's genes are matched to them by orthology.
Only part of this genome's gene assignments is listed here.
Class: Metabolism > Carbohydrate metabolism

## Reactions
- Pyruvate <=> Acetyl-CoA. 2 Reduced ferredoxin + Acetyl-CoA + CO2 + 2 H+ <=> 2 Oxidized ferredoxin + Pyruvate + CoA (R01196, EC 1.2.7.11). Catalysed by 2-oxoglutarate/2-oxoacid ferredoxin oxidoreductase subunit alpha: V1498_13940.
- Pyruvate + Thiamin diphosphate => 2-(alpha-Hydroxyethyl)thiamine diphosphate. Pyruvate + Thiamin diphosphate <=> 2-(alpha-Hydroxyethyl)thiamine diphosphate + CO2 (R00014, EC 1.2.4.1). Catalysed by pyruvate dehydrogenase E1 component subunit alpha: pdhA (V1498_01865), pdhA (V1498_15165).
- 2-(alpha-Hydroxyethyl)thiamine diphosphate + Enzyme N6-(lipoyl)lysine <=> [Dihydrolipoyllysine-residue acetyltransferase] S-acetyldihydrolipoyllysine + Thiamin diphosphate (R03270, EC 1.2.4.1). Catalysed by pyruvate dehydrogenase E1 component subunit alpha: pdhA.
- Acetyl-CoA <=> Acetyl phosphate. Acetyl-CoA + Orthophosphate <=> CoA + Acetyl phosphate (R00230, EC 2.3.1.8). Catalysed by phosphate acetyltransferase: pta (V1498_21325).
- Oxaloacetate <=> (S)-Malate. (S)-Malate + NAD+ <=> Oxaloacetate + NADH + H+ (R00342, EC 1.1.1.37). Catalysed by malate dehydrogenase: mdh (V1498_05170).
- Phosphoenolpyruvate => Pyruvate. ATP + Pyruvate <=> ADP + Phosphoenolpyruvate (R00200, EC 2.7.1.40). Catalysed by pyruvate kinase: pyk (V1498_05140).
- Acetate <=> Acetyl adenylate. ATP + Acetate <=> Diphosphate + Acetyl adenylate (R00316, EC 6.2.1.1). Catalysed by acetyl-CoA synthetase: V1498_11095.
- Acetyl adenylate <=> Acetyl-CoA. Acetyl adenylate + CoA <=> AMP + Acetyl-CoA (R00236, EC 6.2.1.1). Catalysed by acetyl-CoA synthetase: V1498_11095.
- Acetyl-CoA => Acetoacetyl-CoA. 2 Acetyl-CoA <=> CoA + Acetoacetyl-CoA (R00238, EC 2.3.1.9). Catalysed by acetyl-CoA C-acetyltransferase: V1498_21245.
- Pyruvate => Oxaloacetate. ATP + Pyruvate + HCO3- <=> ADP + Orthophosphate + Oxaloacetate (R00344, EC 6.4.1.1). Catalysed by pyruvate carboxylase: pyc (V1498_15045).
- Acetyl-CoA => Malonyl-CoA. ATP + Acetyl-CoA + HCO3- <=> ADP + Orthophosphate + Malonyl-CoA (R00742, EC 6.4.1.2). Catalysed by acetyl-CoA carboxylase carboxyl transferase subunit beta: accD (V1498_05125).
- Acetyl-CoA => alpha-Isopropylmalate. alpha-Isopropylmalate + CoA <=> Acetyl-CoA + 3-Methyl-2-oxobutanoic acid + H2O (R01213, EC 2.3.3.13). Catalysed by 2-isopropylmalate synthase: V1498_05495.
- Oxaloacetate <=> Phosphoenolpyruvate. ATP + Oxaloacetate <=> ADP + Phosphoenolpyruvate + CO2 (R00341, EC 4.1.1.49). Catalysed by phosphoenolpyruvate carboxykinase (ATP): pckA (V1498_04570).
- Phosphoenolpyruvate => Pyruvate. Nucleoside triphosphate + Pyruvate <=> NDP + Phosphoenolpyruvate (R02320, EC 2.7.1.40). Catalysed by pyruvate kinase: pyk.
- (S)-Malate <=> Fumarate. (S)-Malate <=> Fumarate + H2O (R01082, EC 4.2.1.2). Catalysed by fumarate hydratase, class I: V1498_03995; fumarate hydratase, class II: fumC (V1498_16905).
- Methylglyoxal <=> (S)-Lactaldehyde. (S)-Lactaldehyde + NADP+ <=> Methylglyoxal + NADPH + H+ (R02260, EC 1.1.1.283). Catalysed by methylglyoxal/glyoxal reductase: V1498_17415.

## Modules complete in this genome
- Phosphate acetyltransferase-acetate kinase pathway, acetyl-CoA => acetate (M00579)
